EMBL GEMs Bacillus humi DSM 16318: PHAs Metabolism
Organism: Bacillus humi DSM 16318
4 reactions.
The model file names no subsystems; reactions are grouped by the subsystem or pathway that their identifiers have in BiGG, VMH, KEGG or MetaCyc, so a group may be only a fragment of its pathway.

reaction | equation | compartment | EC | gene rule | PMID
3 Hydroxyacyl ACPCoA Transacylase | (R)-3-Hydroxydecanoyl-[acyl-carrier protein] + CoA <=> Acyl carrier protein + (R)-Hydroxydecanoyl-CoA | cytosol | - | - | -
3 Hydroxyacyl ACPCoA Transacylase | (R)-3-Hydroxyoctanoyl-[acyl-carrier protein] + CoA <=> Acyl carrier protein + (R)-Hydroxyoctanoyl-CoA | cytosol | - | - | -
3R  3 Hydroxyacyl CoANADP oxidoreductase | 3-Oxooctanoyl-CoA + H+ + NADPH <=> NADP+ + (R)-Hydroxyoctanoyl-CoA | cytosol | 1.1.1.36 | - | -
3R  3 Hydroxyacyl CoANADP oxidoreductase | 3-Oxodecanoyl-CoA + H+ + NADPH <=> NADP+ + (R)-Hydroxydecanoyl-CoA | cytosol | 1.1.1.36 | - | -